Organism: Carex littledalei. Proteins placed by automatic annotation (unreviewed entries).

Sub-pathway: glutathione from L-cysteine and L-glutamate
Step 1 of 2: glutamate--cysteine ligase (EC 6.3.2.2). Genes: FCM35_KLT19556 (A0A833R1T5)
  L-cysteine + L-glutamate + ATP = gamma-L-glutamyl-L-cysteine + ADP + phosphate + H(+) [RHEA:13285]

Pathway: glutathione biosynthesis (sulfur metabolism) in Carex littledalei.
